Pathway: Glycosaminoglycan degradation - Coenobita brevimanus (land hermit crab)
KEGG pathway cbrm00531
Organism: Coenobita brevimanus (land hermit crab)
Genes are placed on KEGG's reference pathway by orthology. The organism may not use every step.
Only part of this genome's gene assignments is listed here.
Class: Metabolism > Glycan biosynthesis and metabolism

Reactions
* (GlcA)2 (GlcN)1 (GlcNAc)1 (S)2 => (GlcA)2 (GlcNAc)2 (S)2. Acetyl-CoA + G13037 <=> CoA + G13038 (R07815, EC 2.3.1.78). Catalysed by heparan-alpha-glucosaminide N-acetyltransferase: Hgsnat (145391666).
